# Calcium signaling pathway - Carassius auratus (goldfish) (part 1 of 3)
KEGG pathway caua04020
Organism: Carassius auratus (goldfish) (Eukaryotes > Animals > Fishes > Cypriniformes)
The steps and any description are KEGG's general ones. This genome's genes are matched to them by orthology.
Class: Environmental Information Processing > Signal transduction

Ca2+ that enters the cell from the outside is a principal source of signal Ca2+. Entry of Ca2+ is driven by the presence of a large electrochemical gradient across the plasma membrane. Cells use this external source of signal Ca2+ by activating various entry channels with widely different properties. The voltage-operated channels (VOCs) are found in excitable cells and generate the rapid Ca2+ fluxes that control fast cellular processes. There are many other Ca2+-entry channels, such as the receptor-operated channels (ROCs), for example the NMDA (N-methyl-D-aspartate) receptors (NMDARs) that respond to glutamate. There also are second-messenger-operated channels (SMOCs) and store-operated channels (SOCs). The other principal source of Ca2+ for signalling is the internal stores that are located primarily in the endoplasmic/sarcoplasmic reticulum (ER/SR), in which inositol-1,4,5-trisphosphate receptors (IP3Rs) or ryanodine receptors (RYRs) regulate the release of Ca2+. The principal activator of these channels is Ca2+ itself and this process of Ca2+-induced Ca2+ release is central to the mechanism of Ca2+ signalling. Various second messengers or modulators also control the release of Ca2+. IP3, which is generated by pathways using different isoforms of phospholipase C (PLCbeta, delta, epsilon, gamma and zeta), regulates the IP3Rs. Cyclic ADP-ribose (cADPR) releases Ca2+ via RYRs. Nicotinic acid adenine dinucleotide phosphate (NAADP) may activate a distinct Ca2+ release mechanism on separate acidic Ca2+ stores. Ca2+ release via the NAADP-sensitive mechanism may also feedback onto either RYRs or IP3Rs. cADPR and NAADP are generated by CD38. This enzyme might be sensitive to the cellular metabolism, as ATP and NADH inhibit it. The influx of Ca2+ from the environment or release from internal stores causes a very rapid and dramatic increase in cytoplasmic calcium concentration, which has been widely exploited for signal transduction. Some proteins, such as troponin C (TnC) involved in muscle contraction, directly bind to and sense Ca2+. However, in other cases Ca2+ is sensed through intermediate calcium sensors such as calmodulin (CALM).

Interactions and regulation (reference wiring, genes placed by orthology)
* Key: -> activation, -| inhibition, => induced expression, =| repressed expression, --- binding, -+- dissociation, ..> indirect effect, -/- lost interaction, ... state change.
* slc8a4b group (slc8a4b, slc8a3, slc8a1a, slc8a1b, 113112490 [SLC8A], 113076522 [SLC8A], 113113701 [SLC8A], 113055304 [SLC8A], 113049571 [SLC8A], 113114729 [SLC8A], 113079036 [SLC8A], 113038507 [SLC8A], 113064148 [SLC8A], 113058692 [SLC8A], 113058788 [SLC8A]) is linked to Sodium cation and Calcium cation (relation type not given)
* Calcium cation is linked to plcd3a group (plcd3a, plcd3b, 113066297 [PLCD], 113041878 [PLCD], 113108390 [PLCD], 113100026 [PLCD], 113045854 [PLCD], 113064785 [PLCD], 113117140 [PLCD], 113039467 [PLCD], 113053047 [PLCD]) and mcu/113113021 [MCU] (relation type not given)
* plcd3a group is linked to itpr1a group (itpr1a, itpr2, 113055353 [ITPR1], 113050374 [ITPR1], 113110915 [ITPR1], 113061517 [ITPR2], 113107211 [ITPR3], 113069945 [ITPR3]) via D-myo-Inositol 1,4,5-trisphosphate
* plcd3a group is linked to prkcaa group (prkcaa, prkcg, 113049910 [PRKCA], 113047101 [PRKCA], 113053289 [PRKCA], 113047295 [PRKCB], 113093357 [PRKCB], 113079629 [PRKCB], 113044532 [PRKCB], 113070457 [PRKCB], 113044866 [PRKCB], 113059935 [PRKCG]) via Diacylglycerol
* itpr1a group is linked to Calcium cation (relation type not given)
* prkcaa group is linked to Calcium cation (relation type not given)
* chrm1a group (chrm1a, chrm3a, chrm5b, adrb1, adrb2b, adrb2a, adrb3b, hrh2b, htr4, htr5ab, htr6, htr7, htr7c, adora2aa, adora2ab, drd5a, drd6b, 113076976 [CHRM1], 113049595 [CHRM1], 113094558 [CHRM3], 113056520 [CHRM3], 113111446 [CHRM3], 113063121 [CHRM5], 113071635 [CHRM5], 113117806 [CHRM5], 113076930 [ADRB1], 113057697 [ADRB2], 113057743 [ADRB2], 113107369 [ADRB3], 113070723 [ADRB3], 113110293 [ADRB3], 113078136 [DRD1], 113114297 [DRD1], 113057841 [DRD1], 113063877 [DRD1], 113038336 [DRD1], 113114484 [HRH2], 113063741 [HTR4], 113081898 [HTR4], 113081903 [HTR4], 113038738 [HTR4], 113101102 [HTR4], 113074127 [HTR4], 113092621 [HTR5], 113069335 [HTR5], 113051672 [HTR5], 113110828 [HTR5], 113065639 [HTR6], 113065659 [HTR6], 113054273 [HTR7], 113113680 [HTR7], 113117919 [HTR7], 113112221 [HTR7], 113107488 [ADORA2A], 113107696 [ADORA2A], 113063644 [ADORA2A], 113064136 [ADORA2A], 113049728 [ADORA2B], 113081331 [ADORA2B], 113107495 [DRD5], 113113691 [DRD5], 113049431 [DRD5], 113114386 [DRD5], 113050034 [DRD5], 113079022 [DRD5], 113043962 [DRD5], 113056556 [DRD5], 113064626 [DRD5], 113088844 [DRD5], 113117891 [DRD5], 113091297 [DRD5]) -> gnal2 group (gnal2, gnal, 113050265 [GNAS], 113105096 [GNAS], 113042594 [GNAL])
* gnal2 group -> adcy2b group (adcy2b, adcy2a, adcy3a, adcy7, adcy9a, 113121087 [ADCY1], 113063272 [ADCY1], 113039324 [ADCY1], 113046191 [ADCY1], 113090787 [ADCY2], 113120648 [ADCY3], 113097331 [ADCY3], 113116527 [ADCY3], 113105408 [ADCY4], 113096274 [ADCY4], 113051418 [ADCY7], 113060337 [ADCY8], 113092585 [ADCY8], 113120779 [ADCY8], 113120872 [ADCY8], 113045049 [ADCY8], 113067623 [ADCY9], 113051739 [ADCY9], 113065061 [ADCY9])
* adcy2b group is linked to prkacb group (prkacb, prkacbb, 113053706 [PKA], 113067676 [PKA], 113069366 [PKA], 113097097 [PKA], 113051365 [PKA], 113039766 [PKA]) via 3',5'-Cyclic AMP
* prkacb group -| 113060345 [PLN] group (113060345 [PLN], 113091735 [PLN], 113113872 [PLN], 113120532 [PLN], 113078705 [PLN], 113044659 [PLN]) (phosphorylation)
* 113060345 [PLN] group -| atp2a3 group (atp2a3, atp2a2b, atp2a1l, 113076234 [ATP2A], 113107200 [ATP2A], 113107928 [ATP2A], 113095104 [ATP2A], 113070009 [ATP2A], 113064328 [ATP2A], 113071765 [ATP2A], 113072468 [ATP2A], 113073191 [ATP2A], 113046946 [ATP2A], 113047245 [ATP2A], 113074835 [ATP2A])
* atp2a3 group is linked to Calcium cation (relation type not given)
* atp2b2 group (atp2b2, atp2b3b, 113047848 [ATP2B], 113060797 [ATP2B], 113054914 [ATP2B], 113066886 [ATP2B], 113093577 [ATP2B], 113107144 [ATP2B], 113055221 [ATP2B], 113077618 [ATP2B], 113094664 [ATP2B], 113111213 [ATP2B], 113065535 [ATP2B]) is linked to Calcium cation (relation type not given)
* stim1b group (stim1b, stim2b, stim2a, 113077772 [STIM1], 113114907 [STIM1], 113099183 [STIM1], 113038438 [STIM1], 113071904 [STIM1], 113051603 [STIM2]) -> orai1b group (orai1b, orai1a, orai2, 113107741 [ORAI1], 113110262 [ORAI1], 113081142 [ORAI2])
* orai1b group is linked to Calcium cation (relation type not given)
* sln/113058838 [SLN]/113058843 [SLN] -| atp2a3 group
* The complex of vdac3 group (vdac3, 113038197 [VDAC1], 113038198 [VDAC1], 113063836 [VDAC1], 113112948 [VDAC2], 113055817 [VDAC2], 113057171 [VDAC2], 113076369 [VDAC3], 113078043 [VDAC3], 113110174 [VDAC3], 113052779 [VDAC3]) + ppifb/113112539 [PPIF]/113055825 [PPIF] + slc25a5 group (slc25a5, slc25a4, slc25a6, 113094291 [SLC25A4S], 113057772 [SLC25A4S]) is linked to Calcium cation (relation type not given)
* tnnc1a group (tnnc1a, tnnc1b, tnnc2.1, tnnc2.2, 113094721 [TNNC1], 113094749 [TNNC2]) is linked to Calcium cation (relation type not given)
* cacna1c group (cacna1c, cacna1db, cacna1da, cacna1fa, cacna1sa, 113048094 [CACNA1C], 113055476 [CACNA1D], 113076440 [CACNA1F], 113079157 [CACNA1F], 113087728 [CACNA1F], 113107268 [CACNA1S], 113093954 [CACNA1S], 113107582 [CACNA1S]) is linked to Calcium cation (relation type not given)
* cacna1c group -> ryr1b group (ryr1b, ryr2a, ryr2b, ryr3, 113054428 [RYR1], 113061686 [RYR1], 113109947 [RYR1], 113055893 [RYR2], 113086680 [RYR2], 113071634 [RYR3], 113089213 [RYR3])
* ryr1b group is linked to Calcium cation (relation type not given)
* cacna1aa group (cacna1aa, cacna1ab, cacna1ba, cacna1ea, cacna1eb, 113076290 [CACNA1A], 113055310 [CACNA1A], 113099701 [CACNA1A], 113064115 [CACNA1B], 113038792 [CACNA1B], 113074180 [CACNA1B], 113089156 [CACNA1E], 113039639 [CACNA1E], 113091165 [CACNA1E]) is linked to Calcium cation (relation type not given)
* cacna1g group (cacna1g, cacna1ha, cacna1ib, cacna1ia, 113070166 [CACNA1G], 113050158 [CACNA1H], 113069654 [CACNA1H], 113042893 [CACNA1I], 113089654 [CACNA1I]) is linked to Calcium cation (relation type not given)
* chrna11 group (chrna11, chrna8, grin1b, grin2ab, grin2aa, grin2bb, grin2cb, grin2db, grin3a, grin3bb, p2rx2, p2rx3a, p2rx4a, p2rx5, p2rx8, p2rx7, 113106518 [CHRNA7], 113107055 [CHRNA7], 113043005 [CHRNA7], 113062227 [CHRNA7], 113079965 [CHRNA7], 113051800 [CHRNA7], 113079673 [GRIN1], 113063927 [GRIN1], 113038828 [GRIN1], 113074296 [GRIN1], 113092831 [GRIN2A], 113043133 [GRIN2A], 113067483 [GRIN2B], 113098206 [GRIN2B], 113069512 [GRIN2C], 113052002 [GRIN2C], 113046667 [GRIN2C], 113073770 [GRIN2C], 113092192 [GRIN2D], 113093041 [GRIN2D], 113073836 [GRIN2D], 113074027 [GRIN2D], 113059934 [GRIN2D], 113109575 [GRIN3A], 113093174 [GRIN3B], 113055628 [GRIN3B], 113078631 [GRIN3B], 113045930 [GRIN3B], 113117310 [GRIN3B], 113074881 [P2RX1], 113049255 [P2RX1], 113072086 [P2RX2], 113076240 [P2RX3], 113095102 [P2RX3], 113069563 [P2RX3], 113118212 [P2RX3], 113106811 [P2RX4], 113106812 [P2RX4], 113106813 [P2RX4], 113106814 [P2RX4], 113107697 [P2RX4], 113107949 [P2RX4], 113047077 [P2RX4], 113049168 [P2RX5], 113107487 [P2RX7], 113107695 [P2RX7]) is linked to Calcium cation (relation type not given)
* 113056393 [HRC]/113111987 [HRC] --- trdn/113051016 [TRDN]/113071185 [TRDN]
* 113056393 [HRC]/113111987 [HRC] --- atp2a3 group
* phkg1b group (phkg1b, phkg1a, phkg2, phka2, phkb, 113063635 [PHKG], 113098387 [PHKG], 113074328 [PHKG], 113106313 [PHKA_B], 113051382 [PHKA_B], 113110824 [PHKA_B], 113072989 [PHKA_B]) --- calm2 group (calm2, calml4b, calm1a, calm3b, calm3a, calm2b, calml4a, 113078014 [CALM], 113056129 [CALM], 113095065 [CALM], 113121099 [CALM], 113121164 [CALM], 113115290 [CALM], 113057229 [CALM], 113063032 [CALM], 113064143 [CALM], 113052481 [CALM], 113117528 [CALM])
* calm2 group -> mylkb group (mylkb, mylk4b, mylk5, mylk4a, mylka, 113084862 [MYLK], 113092751 [MYLK], 113042580 [MYLK], 113047399 [MYLK], 113109161 [MYLK], 113051686 [MYLK], 113087671 [MYLK], 113039623 [MYLK], 113065586 [MYLK], 113065611 [MYLK], 113106176 [MYLK]); pde1ca group (pde1ca, pde1a, 113113158 [PDE1], 113079951 [PDE1], 113080299 [PDE1], 113045040 [PDE1], 113045355 [PDE1], 113052874 [PDE1]); adcy3a group (adcy3a, 113121087 [ADCY1], 113063272 [ADCY1], 113039324 [ADCY1], 113046191 [ADCY1], 113120648 [ADCY3], 113097331 [ADCY3], 113116527 [ADCY3], 113060337 [ADCY8], 113092585 [ADCY8], 113120779 [ADCY8], 113120872 [ADCY8], 113045049 [ADCY8])
* calm2 group is linked to Calcium cation (relation type not given)
* calm2 group --- nos1 group (nos1, nos2a, 113068104 [NOS1], 113075348 [NOS2], 113114808 [NOS2], 113058570 [NOS2])
* ppp3cca group (ppp3cca, ppp3r1a, 113054264 [PPP3C], 113076543 [PPP3C], 113113737 [PPP3C], 113049916 [PPP3C], 113109787 [PPP3C], 113057688 [PPP3C], 113038475 [PPP3C], 113064066 [PPP3C], 113048743 [PPP3R], 113043992 [PPP3R], 113044093 [PPP3R], 113057414 [PPP3R]) --- calm2 group
* ppp3cca group -> nfatc4 group (nfatc4, 113120110 [NFATC1], 113057428 [NFATC1], 113041273 [NFATC2], 113050155 [NFATC2], 113104667 [NFATC2], 113065408 [NFATC2], 113065879 [NFATC2], 113067263 [NFATC3], 113043635 [NFATC3], 113051488 [NFATC3], 113106033 [NFATC3], 113119644 [NFATC4]); tfeb/113111225 [TFEB] (dephosphorylation)
* camk1gb group (camk1gb, camk1db, camk1da, camk1ga, camk2d1, camk2d2, camk2g2, camk2b2, camk4, 113047953 [CAMK1], 113066699 [CAMK1], 113055118 [CAMK1], 113050320 [CAMK1], 113069417 [CAMK1], 113096995 [CAMK1], 113064667 [CAMK1], 113105137 [CAMK1], 113065635 [CAMK1], 113065664 [CAMK1], 113074893 [CAMK2], 113075261 [CAMK2], 113112733 [CAMK2], 113054639 [CAMK2], 113054696 [CAMK2], 113048876 [CAMK2], 113048934 [CAMK2], 113056007 [CAMK2], 113068998 [CAMK2], 113051302 [CAMK2], 113098767 [CAMK2], 113063851 [CAMK2], 113110225 [CAMK2], 113038291 [CAMK2], 113105940 [CAMK2], 113112165 [CAMK2], 113055062 [CAMK4], 113084214 [CAMK4], 113110968 [CAMK4]) --- calm2 group
* egf group (egf, pdgfab, pdgfaa, pdgfd, fgf1a, fgf1b, fgf2, fgf9, fgf4, fgf3, fgf17, fgf5, fgf8a, fgf8b, fgf18b, fgf19, vegfd, ngfb, hgfa, mst1, gdnfb, 113095282 [TGFA], 113050427 [TGFA], 113047958 [PDGFA], 113067655 [PDGFA], 113046740 [PDGFA], 113039942 [PDGFA], 113065075 [PDGFB], 113039864 [PDGFB], 113092932 [PDGFC_D], 113057766 [PDGFC_D], 113057995 [PDGFC_D], 113058810 [PDGFC_D], 113090041 [PDGFC_D], 113114424 [FGF2], 113114425 [FGF2], 113075031 [FGF], 113106201 [FGF], 113112635 [FGF], 113054243 [FGF], 113048556 [FGF], 113061336 [FGF], 113061348 [FGF], 113066868 [FGF], 113113382 [FGF], 113113399 [FGF], 113113642 [FGF], 113113772 [FGF], 113067970 [FGF], 113043084 [FGF], 113114506 [FGF], 113114523 [FGF], 113069191 [FGF], 113069546 [FGF], 113069937 [FGF], 113044765 [FGF], 113045127 [FGF], 113070986 [FGF], 113051789 [FGF], 113051790 [FGF], 113058159 [FGF], 113058247 [FGF], 113064208 [FGF], 113071832 [FGF], 113038654 [FGF], 113038753 [FGF], 113064606 [FGF], 113072847 [FGF], 113118048 [FGF], 113059931 [FGF], 113091204 [FGF], 113106157 [FGF], 113046695 [FGF21], 113047024 [FGF21], 113048545 [FGF23], 113056200 [FGF23], 113056268 [FGF23], 113071830 [FGF23], 113043862 [FGF23], 113043125 [FGF23], 113048546 [VEGFA], 113116535 [VEGFA], 113058303 [VEGFA], 113064204 [VEGFA], 113064357 [VEGFA], 113064358 [VEGFA], 113059793 [VEGFA], 113112853 [VEGFC_D], 113055291 [VEGFC_D], 113094989 [VEGFC_D], 113071774 [VEGFC_D], 113041011 [NGFB], 113094066 [NGFB], 113050282 [NGFB], 113079826 [HGF], 113073052 [HGF], 113118204 [HGF], 113050208 [MST1], 113081273 [MST1], 113053942 [GDNF], 113054745 [GDNF], 113081198 [GDNF], 113110101 [GDNF]) -> egfra group (egfra, erbb4b, fgfr1a, fgfr4, kdrl, flt4, ntrk1, ntrk2a, ntrk3a, mst1ra, 113092711 [EGFR], 113042612 [EGFR], 113114389 [EGFR], 113056299 [ERBB2], 113111896 [ERBB2], 113091666 [ERBB3], 113068944 [ERBB3], 113050915 [ERBB3], 113072537 [ERBB3], 113065449 [ERBB3], 113093589 [ERBB4], 113044575 [ERBB4], 113072681 [ERBB4], 113053030 [ERBB4], 113078680 [PDGFRA], 113120986 [PDGFRA], 113063319 [PDGFRA], 113113654 [PDGFRB], 113069557 [PDGFRB], 113054578 [FGFR1], 113043354 [FGFR1], 113110238 [FGFR1], 113039674 [FGFR1], 113056686 [FGFR2], 113056691 [FGFR2], 113112367 [FGFR2], 113112374 [FGFR2], 113112845 [FGFR3], 113078253 [FGFR3], 113057063 [FGFR3], 113070110 [FGFR4], 113066260 [FLT1], 113041912 [FLT1], 113041936 [FLT1], 113057751 [FLT1], 113113375 [FLT4], 113120988 [KDR], 113063322 [KDR], 113059262 [NTRK1], 113107417 [NTRK2], 113049835 [NTRK2], 113084010 [NTRK2], 113042814 [NTRK3], 113095406 [NTRK3], 113083372 [NTRK3], 113051985 [NTRK3], 113105565 [NTRK3], 113074629 [NTRK3], 113066757 [MET], 113043267 [MET], 113055345 [MST1R], 113050462 [MST1R], 113112663 [RET], 113056958 [RET])
* egfra group -> plcg1 group (plcg1, 113068656 [PLCG1], 113061559 [PLCG2], 113061561 [PLCG2], 113118238 [PLCG2])
* plcg1 group is linked to itpr1a group via D-myo-Inositol 1,4,5-trisphosphate
* plcg1 group is linked to prkcaa group via Diacylglycerol
* f2r group (f2r, bdkrb1, chrm1a, chrm3a, adra1ab, adra1ba, adra1d, hrh1, agtr1b, agtr1a, cckar, cckbrb, cckbra, cxcr4a, ednrab, ednraa, ednrbb, tacr1a, tacr1b, tacr3l, avpr1aa, avpr1ab, oxtra, ptger1a, ptger1b, ptgfr, tbxa2r, ptafr, trhra, trhr2, ltb4r2a, cysltr1, cysltr3, cysltr2a, grm1b, grm1a, grm5b, 113077138 [F2R], 113042799 [F2R], 113097226 [F2R], 113038124 [F2R], 113038125 [F2R], 113063758 [F2R], 113064373 [F2R], 113038914 [F2R], 113038917 [F2R], 113064375 [F2R], 113064376 [F2R], 113064377 [F2R], 113039143 [F2R], 113039233 [F2R], 113091263 [F2R], 113079067 [BDKRB2], 113079068 [BDKRB2], 113063016 [BDKRB2], 113080347 [BDKRB2], 113080348 [BDKRB2], 113037859 [BDKRB2], 113071826 [BDKRB2], 113117933 [BDKRB2], 113076976 [CHRM1], 113049595 [CHRM1], 113047899 [CHRM2], 113066917 [CHRM2], 113071342 [CHRM2], 113064970 [CHRM2], 113088974 [CHRM2], 113094558 [CHRM3], 113056520 [CHRM3], 113111446 [CHRM3], 113054268 [ADRA1A], 113106926 [ADRA1A], 113052705 [ADRA1A], 113114038 [ADRA1B], 113064055 [ADRA1B], 113091136 [ADRA1B], 113081900 [ADRA1D], 113081905 [ADRA1D], 113068131 [HRH1], 113050852 [HTR2], 113109360 [HTR2], 113038283 [HTR2], 113063909 [HTR2], 113052143 [HTR2], 113088275 [HTR2], 113039778 [HTR2], 113065184 [HTR2], 113105731 [HTR2], 113053260 [HTR2], 113116419 [AGTR1], 113065963 [AGTR1], 113055702 [GRPR], 113111080 [GRPR], 113051602 [CCKAR], 113105403 [CCKAR], 113053646 [CCKAR], 113108763 [CXCR4], 113050798 [CXCR4], 113053577 [CXCR4], 113074675 [CXCR4], 113041315 [EDNRA], 113111432 [EDNRA], 113096966 [EDNRB], 113040485 [NTSR1], 113041149 [NTSR1], 113094632 [NTSR1], 113054641 [TACR1], 113054679 [TACR1], 113069979 [TACR1], 113112778 [TACR2], 113057140 [TACR2], 113078565 [TACR3], 113078645 [TACR3], 113095189 [TACR3], 113079351 [TACR3], 113070288 [TACR3], 113084556 [TACR3], 113065787 [TACR3], 113066624 [AVPR1A], 113048293 [AVPR1A], 113050311 [OXTR], 113050450 [OXTR], 113079906 [OXTR], 113097131 [OXTR], 113097547 [LHCGR], 113070929 [LHCGR], 113084886 [LHCGR], 113075219 [PTGER1], 113075317 [PTGER1], 113041982 [PTGER1], 113067732 [PTGER1], 113050890 [PTGER1], 113050544 [PTGER3], 113101421 [PTGER3], 113096447 [TBXA2R], 113081674 [TBXA2R], 113098430 [PTAFR], 113061492 [TRHR], 113120117 [TRHR], 113057440 [TRHR], 113052834 [TRHR], 113052836 [TRHR], 113059217 [TRHR], 113119692 [LTB4R2], 113096708 [LTB4R2], 113045012 [LTB4R2], 113064561 [LTB4R2], 113113444 [CYSLTR1], 113103879 [CYSLTR1], 113098258 [CYSLTR2], 113064300 [CYSLTR2], 113120926 [GRM1], 113063098 [GRM1], 113117609 [GRM1], 113117709 [GRM1], 113109861 [GRM5], 113071626 [GRM5], 113058768 [GRM5]) -> gnaq group (gnaq, gna14a, gna15.2, 113064999 [GNAQ], 113083927 [GNAQ], 113112706 [GNA11], 113113987 [GNA11], 113079298 [GNA11], 113082387 [GNA11], 113040036 [GNA11], 113049839 [GNA14], 113043384 [GNA14], 113083886 [GNA14], 113064997 [GNA15], 113064998 [GNA15], 113040025 [GNA15])
* gnaq group -> plcb3 group (plcb3, 113094095 [PLCB], 113068500 [PLCB], 113068501 [PLCB], 113068549 [PLCB], 113068550 [PLCB], 113079052 [PLCB], 113083303 [PLCB], 113087941 [PLCB], 113117759 [PLCB])
* plcb3 group is linked to itpr1a group via D-myo-Inositol 1,4,5-trisphosphate
* plcb3 group is linked to prkcaa group via Diacylglycerol
* 113060287 [TRBV]/113117844 [TRBV] -> plcg1 group
* 113072693 [IGH] -> plcg1 group
* plce1/113056368 [PLCE] is linked to itpr1a group via D-myo-Inositol 1,4,5-trisphosphate
* plce1/113056368 [PLCE] is linked to prkcaa group via Diacylglycerol
* plce1/113056368 [PLCE] is linked to 3',5'-Cyclic AMP (relation type not given)
* casq1b group (casq1b, 113119825 [CASQ1], 113044993 [CASQ1], 113051750 [CASQ1], 113108431 [CASQ2], 113044356 [CASQ2], 113109337 [CASQ2], 113053129 [CASQ2], 113105563 [CASQ2]) --- the complex of trdn/113051016 [TRDN]/113071185 [TRDN] + unm_hu7910 group (unm_hu7910, asph, 113051632 [ASPH], 113117451 [ASPH]) + ryr1b group
* 113091776 [PTK2B] group (113091776 [PTK2B], 113060836 [PTK2B], 113121041 [PTK2B], 113121042 [PTK2B], 113097198 [PTK2B], 113117730 [PTK2B]) is linked to Calcium cation (relation type not given)
* 113075268 [CD38] is linked to ryr1b group via Cyclic ADP-ribose
* 113075268 [CD38] is linked to ATP and NADH (relation type not given)
* 113075268 [CD38] is linked to tpcn1 group (tpcn1, tpcn2, 113091373 [TPCN1], 113051787 [TPCN2]) via Nicotinic acid adenine dinucleotide phosphate
* tpcn1 group is linked to Calcium cation (relation type not given)
* sphk2 group (sphk2, 113055031 [SPHK], 113067871 [SPHK], 113067876 [SPHK], 113055812 [SPHK], 113079872 [SPHK]) is linked to Sphingosine 1-phosphate (relation type not given)
* 1-Phosphatidyl-1D-myo-inositol 3,5-bisphosphate is linked to tpcn1 group and mcoln2 group (mcoln2, mcoln3b, mcoln3a, 113048469 [MCOLN1], 113054976 [MCOLN1], 113067769 [MCOLN1], 113067857 [MCOLN1], 113098192 [MCOLN1], 113063893 [MCOLN1]) (relation type not given)
* mcoln2 group is linked to Calcium cation (relation type not given)
* itpkcb group (itpkcb, 113060603 [ITPK], 113061231 [ITPK], 113076259 [ITPK], 113120455 [ITPK], 113051039 [ITPK], 113082606 [ITPK], 113064236 [ITPK], 113064239 [ITPK], 113064241 [ITPK], 113038671 [ITPK], 113117359 [ITPK]) is linked to Calcium cation (relation type not given)

Genes
* 113112490: sodium/calcium exchanger 3-like isoform X1 [K05849]
* slc8a4b (113106613): sodium/calcium exchanger 1-like [K05849]
* 113076522: sodium/calcium exchanger 2-like isoform X1 [K05849]
* 113113701: sodium/calcium exchanger 1-like isoform X1 [K05849]
* 113055304: sodium/calcium exchanger 1-like isoform X1 [K05849]
* 113049571: sodium/calcium exchanger 2-like [K05849]
* 113114729: sodium/calcium exchanger 2-like isoform X1 [K05849]
* 113079036: sodium/calcium exchanger 1-like [K05849]
* slc8a3 (113056780): sodium/calcium exchanger 3-like isoform X1 [K05849]
* 113038507: sodium/calcium exchanger 1-like [K05849]
* 113064148: sodium/calcium exchanger 1-like [K05849]
* 113058692: sodium/calcium exchanger 2-like [K05849]
* slc8a1a (113111058): sodium/calcium exchanger 1-like isoform X1 [K05849]
* slc8a1b (113117145): sodium/calcium exchanger 1-like isoform X1 [K05849]
* 113058788: sodium/calcium exchanger 2-like isoform X1 [K05849]
* 113047848: plasma membrane calcium-transporting ATPase 1 [K05850; EC 7.2.2.10]
* 113060797: plasma membrane calcium-transporting ATPase 1-like isoform X1 [K05850; EC 7.2.2.10]
* 113054914: plasma membrane calcium-transporting ATPase 2-like isoform X1 [K05850; EC 7.2.2.10]
* 113066886: plasma membrane calcium-transporting ATPase 1-like [K05850; EC 7.2.2.10]
* 113093577: plasma membrane calcium-transporting ATPase 3-like isoform X1 [K05850; EC 7.2.2.10]
* 113107144: plasma membrane calcium-transporting ATPase 3-like isoform X1 [K05850; EC 7.2.2.10]
* 113055221: plasma membrane calcium-transporting ATPase 1-like isoform X1 [K05850; EC 7.2.2.10]
* 113077618: plasma membrane calcium-transporting ATPase 3-like isoform X1 [K05850; EC 7.2.2.10]
* atp2b2 (113068134): plasma membrane calcium-transporting ATPase 2 isoform X1 [K05850; EC 7.2.2.10]
* 113094664: plasma membrane calcium-transporting ATPase 3 isoform X1 [K05850; EC 7.2.2.10]
* atp2b3b (113069153): plasma membrane calcium-transporting ATPase 3-like isoform X1 [K05850; EC 7.2.2.10]
* 113111213: plasma membrane calcium-transporting ATPase 1-like isoform X1 [K05850; EC 7.2.2.10]
* 113065535: plasma membrane calcium-transporting ATPase 1-like isoform X1 [K05850; EC 7.2.2.10]
* 113076976: muscarinic acetylcholine receptor M1-like [K04129]
* 113049595: muscarinic acetylcholine receptor M1-like [K04129]
* chrm1a (113057837): muscarinic acetylcholine receptor M3-like [K04129]
* 113094558: muscarinic acetylcholine receptor M1-like isoform X1 [K04131]
* 113056520: muscarinic acetylcholine receptor M3-like [K04131]
* chrm3a (113117171): muscarinic acetylcholine receptor M1-like [K04131]
* 113111446: muscarinic acetylcholine receptor M3-like [K04131]
* 113063121: muscarinic acetylcholine receptor M5-like [K04133]
* chrm5b (113037829): muscarinic acetylcholine receptor M5-like [K04133]
* 113071635: muscarinic acetylcholine receptor M5-like [K04133]
* 113117806: muscarinic acetylcholine receptor M5-like [K04133]
* 113107488: adenosine receptor A2b-like isoform X1 [K04266]
* 113107696: adenosine receptor A2b-like isoform X1 [K04266]
* adora2aa (113096370): adenosine receptor A2b-like [K04266]
* 113063644: adenosine receptor A2a-like [K04266]
* 113064136: adenosine receptor A2b-like [K04266]
* adora2ab (113038813): adenosine receptor A2b-like [K04266]
* 113049728: adenosine receptor A2b-like [K04267]
* 113081331: adenosine receptor A2b-like [K04267]
* 113076930: beta-1 adrenergic receptor-like [K04141]
* adrb1 (113111574): beta-1 adrenergic receptor-like [K04141]
* adrb2b (113094087): beta-2 adrenergic receptor-like [K04142]
* adrb2a (113113894): beta-2 adrenergic receptor-like [K04142]
* 113057697: beta-2 adrenergic receptor-like [K04142]
* 113057743: beta-2 adrenergic receptor-like [K04142]
* adrb3b (113054859): beta-2 adrenergic receptor-like [K04143]
* 113107369: beta-4C adrenergic receptor-like [K04143]
* 113070723: beta-4C adrenergic receptor-like isoform X1 [K04143]
* 113110293: beta-2 adrenergic receptor-like [K04143]
* 113078136: D(1) dopamine receptor-like [K04144]
* 113114297: D(1) dopamine receptor-like [K04144]
* 113057841: D(1) dopamine receptor [K04144]
* 113063877: D(1)-like dopamine receptor [K04144]
* 113038336: D(1)-like dopamine receptor [K04144]
* 113107495: D(1B) dopamine receptor-like [K05840]
* 113113691: D(1)-like dopamine receptor [K05840]
* 113049431: D(1) dopamine receptor-like [K05840]
* 113114386: D(1) dopamine receptor-like [K05840]
* 113050034: D(1) dopamine receptor-like [K05840]
* 113079022: D(1) dopamine receptor-like [K05840]
* 113043962: D(1B) dopamine receptor-like [K05840]
* 113056556: D(5)-like dopamine receptor [K05840]
* drd5a (113058075): D(1B) dopamine receptor-like [K05840]
* 113064626: D(1) dopamine receptor-like [K05840]
* 113088844: D(1B) dopamine receptor-like [K05840]
* 113117891: D(1)-like dopamine receptor [K05840]
* 113091297: D(1) dopamine receptor-like [K05840]
* drd6b (113112244): D(5)-like dopamine receptor [K05840]
* hrh2b (113054190): histamine H2 receptor-like [K04150]
* 113114484: histamine H2 receptor-like [K04150]
* htr4 (113114278): 5-hydroxytryptamine receptor 4-like isoform X1 [K04160]
* 113063741: 5-hydroxytryptamine receptor 4-like [K04160]
* 113081898: 5-hydroxytryptamine receptor 4-like [K04160]
* 113081903: 5-hydroxytryptamine receptor 4-like [K04160]
* 113038738: 5-hydroxytryptamine receptor 4-like [K04160]
* 113101102: 5-hydroxytryptamine receptor 4-like [K04160]
* 113074127: 5-hydroxytryptamine receptor 4-like [K04160]
* 113092621: 5-hydroxytryptamine receptor 5A-like [K04161]
* 113069335: 5-hydroxytryptamine receptor 5A-like [K04161]
* 113051672: 5-hydroxytryptamine receptor 5A-like [K04161]
* 113110828: 5-hydroxytryptamine receptor 5A-like [K04161]
* htr5ab (113106154): 5-hydroxytryptamine receptor 5A-like isoform X1 [K04161]
* htr6 (113041285): 5-hydroxytryptamine receptor 6 [K04162]
* 113065639: 5-hydroxytryptamine receptor 6-like [K04162]
* 113065659: 5-hydroxytryptamine receptor 6-like [K04162]
* 113054273: 5-hydroxytryptamine receptor 7-like [K04163]
* 113113680: 5-hydroxytryptamine receptor 7-like [K04163]
* htr7 (113056545): 5-hydroxytryptamine receptor 7-like [K04163]
* htr7c (113071398): 5-hydroxytryptamine receptor 7-like [K04163]
* 113117919: 5-hydroxytryptamine receptor 7-like [K04163]
* 113112221: 5-hydroxytryptamine receptor 7-like [K04163]
* 113050265: guanine nucleotide-binding protein G(s) subunit alpha-like isoform X1 [K04632]
* 113105096: guanine nucleotide-binding protein G(s) subunit alpha isoform X1 [K04632]
* gnal2 (113092761): guanine nucleotide-binding protein G(olf) subunit alpha isoform X1 [K04633]
* 113042594: guanine nucleotide-binding protein G(olf) subunit alpha-like isoform X1 [K04633]
* gnal (113100663): guanine nucleotide-binding protein G(olf) subunit alpha-like isoform X1 [K04633]
* 113121087: adenylate cyclase type 1-like [K08041; EC 4.6.1.1]
* 113063272: adenylate cyclase type 1-like isoform X1 [K08041; EC 4.6.1.1]
* 113039324: adenylate cyclase type 1-like [K08041; EC 4.6.1.1]
* 113046191: adenylate cyclase type 1-like [K08041; EC 4.6.1.1]
* adcy2b (113119536): adenylate cyclase type 2-like [K08042; EC 4.6.1.1]
* adcy2a (113116166): adenylate cyclase type 2-like isoform X1 [K08042; EC 4.6.1.1]
* 113090787: adenylate cyclase type 2-like [K08042; EC 4.6.1.1]
* 113120648: adenylate cyclase type 3-like [K08043; EC 4.6.1.1]
* 113097331: adenylate cyclase type 3-like isoform X1 [K08043; EC 4.6.1.1]
* 113116527: adenylate cyclase type 3-like isoform X1 [K08043; EC 4.6.1.1]
* adcy3a (113059808): adenylate cyclase type 3-like isoform X1 [K08043; EC 4.6.1.1]
* 113105408: adenylate cyclase type 2-like [K08044; EC 4.6.1.1]
* 113096274: adenylate cyclase type 4-like [K08044; EC 4.6.1.1]
* 113051418: adenylate cyclase type 2-like isoform X1 [K08047; EC 4.6.1.1]
* adcy7 (113106060): adenylate cyclase type 2-like isoform X1 [K08047; EC 4.6.1.1]
* 113060337: adenylate cyclase type 8-like [K08048; EC 4.6.1.1]
* 113092585: adenylate cyclase type 8-like isoform X1 [K08048; EC 4.6.1.1]
* 113120779: adenylate cyclase type 8-like isoform X1 [K08048; EC 4.6.1.1]
* 113120872: adenylate cyclase type 8-like [K08048; EC 4.6.1.1]
* 113045049: adenylate cyclase type 8-like isoform X1 [K08048; EC 4.6.1.1]
* 113067623: adenylate cyclase type 9-like [K08049; EC 4.6.1.1]
* 113051739: adenylate cyclase type 9-like isoform X1 [K08049; EC 4.6.1.1]
* 113065061: adenylate cyclase type 9-like isoform X1 [K08049; EC 4.6.1.1]
* adcy9a (113039957): adenylate cyclase type 9-like isoform X1 [K08049; EC 4.6.1.1]
* 113053706: cAMP-dependent protein kinase catalytic subunit alpha-like isoform X1 [K04345; EC 2.7.11.11]
* prkacb (113054947): cAMP-dependent protein kinase catalytic subunit beta [K04345; EC 2.7.11.11]
* 113067676: cAMP-dependent protein kinase catalytic subunit alpha isoform X1 [K04345; EC 2.7.11.11]
* 113069366: cAMP-dependent protein kinase catalytic subunit alpha-like [K04345; EC 2.7.11.11]
* 113097097: cAMP-dependent protein kinase catalytic subunit alpha-like isoform X1 [K04345; EC 2.7.11.11]
* 113051365: cAMP-dependent protein kinase catalytic subunit alpha-like [K04345; EC 2.7.11.11]
* prkacbb (113046138): cAMP-dependent protein kinase catalytic subunit beta isoform X1 [K04345; EC 2.7.11.11]
* 113039766: cAMP-dependent protein kinase catalytic subunit beta-like isoform X1 [K04345; EC 2.7.11.11]
* 113060345: cardiac phospholamban-like [K05852]
* 113091735: cardiac phospholamban-like [K05852]
* 113113872: cardiac phospholamban-like [K05852]
* 113120532: cardiac phospholamban-like [K05852]
* 113078705: cardiac phospholamban-like [K05852]
* 113044659: cardiac phospholamban-like [K05852]
* sln (113114685): sarcolipin-like [K22642]
* 113058838: sarcolipin-like [K22642]
* 113058843: sarcolipin-like [K22642]
